LOC114672614
Organism: Macaca mulatta

Receptors in cell-cell communication lists:
1. L1CAM: listed by ConnectomeDB2025; inferred from the human pair; PMID 11283023, 9048906
2. SELE: listed by ConnectomeDB2025; inferred from the human pair; PMID 21207944
3. SELP: listed by ConnectomeDB2025; inferred from the human pair; PMID 20351695, 9129046, 9048906
4. SIGLEC10: listed by ConnectomeDB2025; inferred from the human pair; PMID 31367043, 19264983
5. SIGLEC5: listed by ConnectomeDB2025; inferred from the human pair; PMID 20351695